Bostr.15654s0062 targets
Boechera stricta, PlantRegMap

Method: promoter motif matches that lie in conserved elements or pass the FunTFBS conservation filter

Targets with a functional binding site (FunTFBS) (6):
Bostr.15697s0442, Bostr.24513s0024, Bostr.25993s0106, Bostr.26833s0037, Bostr.4485s0006, Bostr.7200s0024

Targets with a motif in a conserved element (51):
Bostr.19424s0569, Bostr.13208s0021, Bostr.28625s0123, Bostr.2128s0003, Bostr.26675s0038, Bostr.7128s0023, Bostr.2983s0160, Bostr.7867s1139, Bostr.26833s0471, Bostr.3288s0188, Bostr.13175s0091, Bostr.26527s0372, Bostr.15774s0302, Bostr.20129s0053, Bostr.7128s0222, Bostr.15774s0248, Bostr.25993s0074, Bostr.14419s0033, Bostr.0697s0038, Bostr.18351s0187, Bostr.7867s0501, Bostr.18473s0276, Bostr.26675s0414, Bostr.7867s1316, Bostr.15774s0150,
Bostr.19424s0636, Bostr.2570s0006, Bostr.26833s0197, Bostr.2570s0278, Bostr.7867s0584, Bostr.6251s0088, Bostr.26833s0146, Bostr.0556s0773, Bostr.20129s0453, Bostr.20505s0132, Bostr.2902s0199, Bostr.25219s0464, Bostr.22252s0368, Bostr.25219s0567, Bostr.7867s0474, Bostr.7867s0179, Bostr.2570s0130, Bostr.13158s0094, Bostr.18473s0367, Bostr.9600s0013, Bostr.27991s0011, Bostr.26675s0351, Bostr.7128s0619, Bostr.17775s0003, Bostr.6864s0179,
Bostr.13158s0188
